L-leucine degradation in Choiromyces venosus 120613-1

Class: Amino-acid degradation. Proteins placed by automatic annotation (unreviewed entries).

Sub-pathway: (S)-3-hydroxy-3-methylglutaryl-CoA from 3-isovaleryl-CoA
Step 2 of 3: methylcrotonoyl-CoA carboxylase (EC 6.4.1.4). Genes: L873DRAFT_1663907 (A0A3N4K9X8)
  3-methylbut-2-enoyl-CoA + hydrogencarbonate + ATP = 3-methyl-(2E)-glutaconyl-CoA + ADP + phosphate + H(+) [RHEA:13589]
